Organism: Thermomonospora echinospora. Proteins placed by automatic annotation (unreviewed entries).

Sub-pathway: 5-phospho-alpha-D-ribose 1-diphosphate from D-ribose 5-phosphate (route I)
Step 1 of 1: ribose-phosphate diphosphokinase (EC 2.7.6.1). Genes: prs (SAMN04489712_105400, A0A1H6AGA0)
  D-ribose 5-phosphate + ATP = 5-phospho-alpha-D-ribose 1-diphosphate + AMP + H(+) [RHEA:15609]

Pathway: 5-phospho-alpha-D-ribose 1-diphosphate biosynthesis (metabolic intermediate biosynthesis) in Thermomonospora echinospora.
